Isoleucine, leucine, valine biosynthesis in Steroidobacter denitrificans DSM 18526

Genome GCF_001579945.1 (Gammaproteobacteria); 10 of 11 orthologous groups present.

- IlvA, Threonine deaminase (COG1171; EC 4.3.1.19): ACG33_RS00785 (WP_066917924.1, 506 aa)
- IlvB, Acetolactate synthase large subunit (COG0028; EC 2.2.1.6): ACG33_RS00740 (WP_066917916.1, 611 aa)
- IlvH, Acetolactate synthase small subunit (COG0440; EC 2.2.1.6): ACG33_RS00735 (WP_066917915.1, 168 aa)
- IlvC, Ketol-acid reductoisomerase (COG0059; EC 1.1.1.86): ACG33_RS08090 (WP_066920219.1, 330 aa)
- IlvD, Dihydroxyacid dehydratase (COG0129; EC 4.2.1.9): ACG33_RS08125 (WP_083536603.1, 601 aa), ACG33_RS14510 (WP_066922243.1, 611 aa)
- LeuA, Isopropylmalate synthase (COG0119; EC 2.3.3.13): ACG33_RS15040 (WP_066922422.1, 565 aa)
- LeuC, 3-isopropylmalate dehydratase large subunit (COG0065; EC 4.2.1.33): ACG33_RS08100 (WP_066920223.1, 483 aa)
- LeuD, 3-isopropylmalate dehydratase small subunit (COG0066; EC 4.2.1.33): ACG33_RS08105 (WP_066920227.1, 196 aa)
- IlvE, Branched-chain amino acid aminotransferase (COG0115; EC 2.6.1.42): ACG33_RS07760 (WP_066920129.1, 272 aa), ACG33_RS08095 (WP_066920221.1, 319 aa)
- AspB, Alanine aminotransferase (COG0436; EC 2.6.1.2): ACG33_RS07200 (WP_066919925.1, 397 aa), ACG33_RS07675 (WP_083536567.1, 438 aa), ACG33_RS09695 (WP_066920748.1, 417 aa)
Not found in this genome: TyrB (COG1448)
